Organism: Deinococcus hopiensis KR-140. Proteins placed by automatic annotation (unreviewed entries).

Member: tRNA (guanine(46)-N(7))-methyltransferase (EC 2.1.1.33). Genes: trmB (SAMN00790413_03034, A0A1W1VR83)
  guanosine(46) in tRNA + S-adenosyl-L-methionine = N(7)-methylguanosine(46) in tRNA + S-adenosyl-L-homocysteine [RHEA:42708]

Pathway: N(7)-methylguanine-tRNA biosynthesis (trna modification) in Deinococcus hopiensis KR-140.
